L-lysine degradation via saccharopine pathway in Comamonas terrigena

Class: Amino-acid degradation. Proteins placed by automatic annotation (unreviewed entries).

Sub-pathway: glutaryl-CoA from L-lysine
Step 6 of 6: dihydrolipoyllysine-residue succinyltransferase (EC 2.3.1.61). Genes: CRM82_14065 (A0A2A7UWC5)
  N(6)-[(R)-dihydrolipoyl]-L-lysyl-[protein] + succinyl-CoA = N(6)-[(R)-S(8)-succinyldihydrolipoyl]-L-lysyl-[protein] + CoA [RHEA:15213]
